AGORA2 Paenibacillus tuaregi DSM 102801: Nitrogen metabolism
Organism: Paenibacillus tuaregi DSM 102801
3 reactions and 3 genes.
Reactions are grouped by the subsystem they have in other AGORA2 strains.

1. NADH:hydroxylamine oxidoreductase
   H2O + NAD+ + Ammonium ⇌ 2 H+ + Hydroxylamine + NADH  (cytoplasm)
   Genes: BN6628_RS11080 or BN6628_RS03930

2. nitric oxide dioxygenase, EC 1.14.12.17
   NADH + 2 Nitric oxide + 2 O2 → H+ + NAD+ + 2 Nitrate  (cytoplasm)
   Genes: BN6628_RS09595

3. nitric oxide dioxygenase, EC 1.14.12.17
   NADPH + 2 Nitric oxide + 2 O2 → H+ + NADP+ + 2 Nitrate  (cytoplasm)
   Genes: BN6628_RS09595

Genes: BN6628_RS11080, BN6628_RS03930, BN6628_RS09595